Methylglyoxal degradation in Trogon melanurus

Class: Secondary metabolite metabolism. Proteins placed by automatic annotation (unreviewed entries).

Sub-pathway: (R)-lactate from methylglyoxal
Step 1 of 2: lactoylglutathione lyase (EC 4.4.1.5). Genes: Glo1 (TROMEL_R02451, A0A7L0E1B1)
  (R)-S-lactoylglutathione = methylglyoxal + glutathione [RHEA:19069]
